RNA polymerase - Paenibacillus roseipurpureus
KEGG pathway proo03020
Organism: Paenibacillus roseipurpureus (Prokaryotes > Bacteria > Bacilli > Paenibacillus)
Genes are placed on KEGG's reference pathway by orthology. The organism may not use every step.
Class: Genetic Information Processing > Transcription

[Genes]
* rpoB (MJB10_25010): (GenBank) DNA-directed RNA polymerase subunit beta [K03043; EC 2.7.7.6]
* rpoC (MJB10_25005): (GenBank) DNA-directed RNA polymerase subunit beta' [K03046; EC 2.7.7.6]
* MJB10_24830: DNA-directed RNA polymerase subunit alpha [K03040; EC 2.7.7.6]
* rpoZ (MJB10_10920): (GenBank) DNA-directed RNA polymerase subunit omega [K03060; EC 2.7.7.6]
